Evl
Organism: Mus musculus (translated from human by orthology)
Identifier: P70429
Protein name: Ena/VASP-like protein

Regulation collected from pathway and interaction resources:
Fyn (Tyrosine-protein kinase Fyn) acts on Evl [HPRD, PhosphoPoint, SPIKE; PMID 10945997, 16713569]
Hck (Tyrosine-protein kinase HCK) acts on Evl [HPRD, PhosphoPoint, SPIKE; PMID 12029088, 17145710]
Src (Proto-oncogene tyrosine-protein kinase Src) acts on Evl [HPRD, PhosphoPoint, SPIKE; PMID 10945997, 16189514]
Abl1 (Tyrosine-protein kinase ABL1) acts on Evl [HPRD, PhosphoPoint; PMID 10945997]
Apbb1ip (Amyloid beta A4 precursor protein-binding family B member 1-interacting protein) activates Evl [HPRD, KEGG; PMID 15469846]
Lyn (Tyrosine-protein kinase Lyn) acts on Evl [HPRD, PhosphoPoint; PMID 10945997]
Myc (Myc proto-oncogene protein) inhibits Evl [SPIKE; PMID 17093053]
Prkaca (cAMP-dependent protein kinase catalytic subunit alpha) acts on Evl [PhosphoSite; PMID 10945997]
Prkg1 (cGMP-dependent protein kinase 1) inhibits Evl [SIGNOR; PMID 15066263]
Raph1 activates Evl [SIGNOR; PMID 20417104]
Foxp3 (Forkhead box protein P3) regulates transcription of Evl [HTRIdb; PMID 20554955]
Binding partners, no direction known: A0A571BDS0 [ELM, LMPID; PMID 16631741]; Abi3 [HuRI, IntAct; PMID 25416956, 29892012]; Apbb1 [HINT, HPRD, SPIKE; PMID 10945997, 16055720, 16713569]; Fyb1 [HPRD, NetPath, SPIKE, Wang; PMID 10747096]; Htt [IntAct, Lit-BM-17; PMID 23275563, 32814053]; Pfn2 [HINT, HPRD, SPIKE; PMID 10945997, 33961781, 16189514]; Rad51 [BioGRID, DOMINO, HINT, SPIKE; PMID 19725871, 21398369]; Sema6a [ELM, HPRD; PMID 10993894]; Spta1 [DOMINO, HPRD; PMID 16336193]; Sptan1 [DOMINO, HINT, HPRD, Lit-BM-17, SPIKE; PMID 15656790, 16336193]; Zyx [HINT, HuRI, IntAct; PMID 33961781, 32296183]